Protein homeostasis > ubiquitin-proteasome system > ubiquitin-fold protein conjugation > ubiquitin conjugation (ubiquitylation) > ubiquitin-ligase E3 activities > RING-domain E3 ligase activities > RING-H2-class ligase activities > ATL-subclass ligase
Musa acuminata, MapMan bin assignment (PLAZA 5.0)

Identifier: 19.2.2.1.4.3.3.1
Parent bin: Protein homeostasis > ubiquitin-proteasome system > ubiquitin-fold protein conjugation > ubiquitin conjugation (ubiquitylation) > ubiquitin-ligase E3 activities > RING-domain E3 ligase activities > RING-H2-class ligase activities

Genes assigned to this bin (115):
Ma01_g06800, Ma01_g10640, Ma01_g14800, Ma01_g17670, Ma02_g00060, Ma02_g05600, Ma02_g06100, Ma02_g15830, Ma02_g19140, Ma02_g19870, Ma02_g23760, Ma02_g24150, Ma03_g01810, Ma03_g04750, Ma03_g05060, Ma03_g06620, Ma03_g10160, Ma03_g14160, Ma03_g21210, Ma03_g21220, Ma03_g32590, Ma04_g00150, Ma04_g03080, Ma04_g04340, Ma04_g05660,
Ma04_g08170, Ma04_g11580, Ma04_g11660, Ma04_g12270, Ma04_g14680, Ma04_g17500, Ma04_g19590, Ma04_g37600, Ma04_g37980, Ma05_g04450, Ma05_g11290, Ma05_g11490, Ma05_g13900, Ma05_g15740, Ma05_g17560, Ma05_g19000, Ma05_g20140, Ma05_g20380, Ma05_g20390, Ma05_g22000, Ma05_g22540, Ma05_g23790, Ma05_g25160, Ma05_g25330, Ma05_g26420,
Ma05_g30470, Ma06_g00180, Ma06_g03610, Ma06_g07380, Ma06_g11770, Ma06_g12290, Ma06_g23340, Ma06_g28420, Ma06_g28630, Ma06_g32170, Ma06_g32700, Ma06_g38020, Ma07_g09170, Ma07_g10480, Ma07_g12630, Ma07_g13860, Ma07_g15540, Ma07_g15550, Ma07_g16650, Ma07_g20480, Ma07_g20950, Ma07_g21490, Ma07_g26810, Ma08_g02590, Ma08_g04650,
Ma08_g10110, Ma08_g10120, Ma08_g13730, Ma08_g16850, Ma08_g18620, Ma08_g21030, Ma08_g21040, Ma08_g24220, Ma08_g24280, Ma08_g30920, Ma09_g00220, Ma09_g06070, Ma09_g06400, Ma09_g08480, Ma09_g09340, Ma09_g13320, Ma09_g14440, Ma09_g20380, Ma09_g21080, Ma09_g26980, Ma10_g03160, Ma10_g08310, Ma10_g15550, Ma10_g19210, Ma10_g23090,
Ma10_g24780, Ma10_g26380, Ma10_g30240, Ma11_g01070, Ma11_g01990, Ma11_g03100, Ma11_g05170, Ma11_g07110, Ma11_g08790, Ma11_g08800, Ma11_g10110, Ma11_g20690, Ma11_g21610, Ma11_g21960, Ma11_g22150
